Organism: Anthoceros agrestis
Source: MapMan bin assignment (PLAZA 5.0)

NADP-dependent (1):
AagrBONN_evm.TU.Sc2ySwM_117.1579

MapMan bin: Cellular respiration > glycolysis > cytosolic glycolysis > glyceraldehyde 3-phosphate dehydrogenase activities
Identifier: 2.1.1.4
Parent bin: Cellular respiration > glycolysis > cytosolic glycolysis
Child terms with annotated genes: Cellular respiration > glycolysis > cytosolic glycolysis > glyceraldehyde 3-phosphate dehydrogenase activities > NADP-dependent glyceraldehyde 3-phosphate dehydrogenase (1)
